Organism: Coprinellus micaceus. Proteins placed by automatic annotation (unreviewed entries).

Sub-pathway: glutathione from L-cysteine and L-glutamate
Step 1 of 2: glutamate--cysteine ligase (EC 6.3.2.2). Genes: FA13DRAFT_1725993 (A0A4Y7TVZ5)
  L-cysteine + L-glutamate + ATP = gamma-L-glutamyl-L-cysteine + ADP + phosphate + H(+) [RHEA:13285]
Step 2 of 2: glutathione synthase (EC 6.3.2.3). Genes: FA13DRAFT_1704082 (A0A4Y7U0J1)
  gamma-L-glutamyl-L-cysteine + glycine + ATP = glutathione + ADP + phosphate + H(+) [RHEA:13557]

Pathway: glutathione biosynthesis (sulfur metabolism) in Coprinellus micaceus.
